Cholesterol metabolism in Prevotella dentalis DSM 3688
Subsystem of AGORA2 Prevotella dentalis DSM 3688, a genome-scale metabolic model of Prevotella dentalis DSM 3688, version 2.01. It holds 4 reactions and 3 genes.
Reactions are grouped by the subsystem they have in other AGORA2 strains.

1. Dimethylallyltranstransferase (DMATT), EC 2.5.1.1
   Dimethylallyl diphosphate + Isopentenyl diphosphate => Geranyl diphosphate + Diphosphate  (cytoplasm)
   Genes: unknown genes and HMPREF9136_RS07990 and unknown gene
   Rhea 22411; KEGG R01658; MetaNetX MNXR97512

2. Geranyltranstransferase (GRTT), EC 2.5.1.10
   Geranyl diphosphate + Isopentenyl diphosphate => Farnesyl diphosphate + Diphosphate  (cytoplasm)
   Genes: unknown genes and HMPREF9136_RS07990 and unknown gene
   Rhea 19364; KEGG R02003; MetaNetX MNXR99634

3. Farnesyltranstransferase (FRTT), EC 2.5.1.29
   Farnesyl diphosphate + Isopentenyl diphosphate => 2-trans,6-trans,10-trans-geranylgeranyl diphosphate(3-) + Diphosphate  (cytoplasm)
   Genes: HMPREF9136_RS07990
   MetaNetX MNXR55435

4. Farnesyltranstransferase (Trans, Trans, Cis-Geranylgeranyl Diphosphate-Generating) (FT), EC 2.5.1.-
   Farnesyl diphosphate + Isopentenyl diphosphate => Diphosphate + trans,trans,cis-Geranylgeranyl diphosphate  (cytoplasm)
   Genes: HMPREF9136_RS06170 or HMPREF9136_RS05380
   MetaNetX MNXR99666